Two-component system - Humidisolicoccus flavus
KEGG pathway hfa02020
Organism: Humidisolicoccus flavus (Prokaryotes > Bacteria > Actinomycetota > Humidisolicoccus)
Genes are placed on KEGG's reference pathway by orthology. The organism may not use every step.
Class: Environmental Information Processing > Signal transduction

Two-component signal transduction systems enable bacteria to sense, respond, and adapt to changes in their environment or in their intracellular state. Each two-component system consists of a sensor protein-histidine kinase (HK) and a response regulator (RR). In the prototypical two-component pathway, the sensor HK phosphorylates its own conserved His residue in response to a signal(s) in the environment. Subsequently, the phosphoryl group of HK is transferred onto a specific Asp residue on the RR. The activated RR can then effect changes in cellular physiology, often by regulating gene expression. Two-component pathways thus often enable cells to sense and respond to stimuli by inducing changes in transcription.

Interactions and regulation (reference wiring, genes placed by orthology)
* Key: -> activation, -| inhibition, => induced expression, =| repressed expression, --- binding, -+- dissociation, ..> indirect effect, -/- lost interaction, ... state change.
* Orthophosphate is linked to U2H20_06310 [senX3] (relation type not given)
* U2H20_06310 [senX3] -> U2H20_06305 [regX3] (phosphorylation)
* U2H20_06305 [regX3] => U2H20_06420 [pstS]; U2H20_06310 [senX3]
* U2H20_06020 [desK] -> U2H20_06025 [desR] (phosphorylation)
* mtrB -> mtrA (phosphorylation)
* mtrA => dnaA

Genes
* U2H20_06310: ATP-binding protein [K07768; EC 2.7.13.3]
* U2H20_06305: response regulator transcription factor [K07776]
* U2H20_06420: phosphate ABC transporter substrate-binding protein PstS [K02040]
* U2H20_00650: response regulator [K07667]
* U2H20_03390: tripartite tricarboxylate transporter permease [K07793]
* U2H20_05515: tripartite tricarboxylate transporter permease [K07793]
* U2H20_06710: tripartite tricarboxylate transporter permease [K07793]
* U2H20_05520: tripartite tricarboxylate transporter TctB family protein [K07794]
* U2H20_06705: tripartite tricarboxylate transporter TctB family protein [K07794]
* U2H20_03400: tripartite tricarboxylate transporter substrate binding protein [K07795]
* U2H20_05525: tripartite tricarboxylate transporter substrate binding protein [K07795]
* U2H20_06700: tripartite tricarboxylate transporter substrate-binding protein [K07795]
* U2H20_02780: COX15/CtaA family protein [K02259; EC 1.17.99.9]
* U2H20_00550: trypsin-like peptidase domain-containing protein [K08372; EC 3.4.21.-]
* mtrB (U2H20_05635): (GenBank) MtrAB system histidine kinase MtrB [K07654; EC 2.7.13.3]
* mtrA (U2H20_05640): (GenBank) MtrAB system response regulator MtrA [K07670]
* dnaA (U2H20_08275): (GenBank) chromosomal replication initiator protein DnaA [K02313]
* U2H20_01650: metal ABC transporter substrate-binding protein [K11601]
* U2H20_01655: metal ABC transporter ATP-binding protein [K11603; EC 7.2.2.5]
* U2H20_01660: metal ABC transporter permease [K11602]
* U2H20_09330: M15 family metallopeptidase [K07260; EC 3.4.17.14]
* U2H20_05880: CoA ester lyase [K01644; EC 4.1.3.34]
* U2H20_09320: CoA ester lyase [K01644; EC 4.1.3.34]
* U2H20_06020: histidine kinase [K07778; EC 2.7.13.3]
* U2H20_06025: response regulator transcription factor [K07693]
* U2H20_00670: ATPase, T2SS/T4P/T4SS family [K02283; EC 7.4.2.8]
* U2H20_10790: TadA family conjugal transfer-associated ATPase [K02283; EC 7.4.2.8]
* U2H20_00680: type II secretion system F family protein [K12511]
* glnA (U2H20_02110): (GenBank) type I glutamate--ammonia ligase [K01915; EC 6.3.1.2]
* U2H20_03335: acetyl-CoA C-acyltransferase [K00626; EC 2.3.1.9]
* U2H20_11345: DctP family TRAP transporter solute-binding subunit [K11688]
* U2H20_11350: TRAP transporter small permease subunit [K11689]
* U2H20_11355: TRAP transporter large permease [K11690]
* glsA (U2H20_03805): (GenBank) glutaminase A [K01425; EC 3.5.1.2]
* U2H20_01755: cytochrome ubiquinol oxidase subunit I [K00425; EC 7.1.1.7]
* cydB (U2H20_01760): (GenBank) cytochrome d ubiquinol oxidase subunit II [K00426; EC 7.1.1.7]
* U2H20_08155: low molecular weight protein-tyrosine-phosphatase [K25307; EC 3.1.3.48]
* wecB (U2H20_00665): (GenBank) UDP-N-acetylglucosamine 2-epimerase (non-hydrolyzing) [K01791; EC 5.1.3.14]
